Biotin biosynthesis in Cytospora leucostoma

Class: Cofactor biosynthesis. Proteins placed by automatic annotation (unreviewed entries).

Other members. Genes: VPNG_09809 (A0A423VM13)
